# Phototransduction - Mycteria americana (wood stork)
KEGG pathway mame04744
Organism: Mycteria americana (wood stork) (Eukaryotes > Animals > Birds > other Neoaves)
The steps and any description are KEGG's general ones. This genome's genes are matched to them by orthology.
Only part of this genome's gene assignments is listed here.
Class: Organismal Systems > Sensory system

## Interactions and regulation (reference wiring, genes placed by orthology)
  Key: -> activation, -| inhibition, => induced expression, =| repressed expression, --- binding, -+- dissociation, ..> indirect effect, -/- lost interaction, ... state change.
  Calcium cation --- GUCA1C/GUCA1B/142410720 [GUCA1]
  GUCA1C/GUCA1B/142410720 [GUCA1] -| 142403311 [GUCY2D_E]
  142403311 [GUCY2D_E] -> 3',5'-Cyclic GMP
  Calcium cation --- CALM3 group (CALM3, CALM2, CALM1, CALML4, 142404543 [CALM])
  CALM3 group -| CNGA1/CNGB1
  3',5'-Cyclic GMP --- CNGA1/CNGB1
  GRK7/142403327 [GRK1_7] -| RHO/142418985 [RHO] (phosphorylation)
  RHO/142418985 [RHO] -> GNB1
  GNB1 -> PDE6B/PDE6G
  SAG -| RHO/142418985 [RHO]
  RGS9 -| GNB1
  Magnesium cation --- GUCA1C/GUCA1B/142410720 [GUCA1]
  GUCA1C/GUCA1B/142410720 [GUCA1] -> 142403311 [GUCY2D_E]
  RHO/142418985 [RHO] --- 11-cis-Retinal
  Retinal --- RHO/142418985 [RHO]
  3',5'-Cyclic GMP -+- CNGA1/CNGB1

## Genes
  142403327: rhodopsin kinase [K00909; EC 2.7.11.14]
  GRK7 (142412297): rhodopsin kinase [K00909; EC 2.7.11.14]
  CALM3 (142403800): calmodulin [K02183]
  142404543: calmodulin [K02183]
  CALM2 (142407123): calmodulin [K02183]
  CALM1 (142410600): calmodulin [K02183]
  CALML4 (142411031): calmodulin [K02183]
  RHO (142415436): rhodopsin [K04250]
  142418985: rhodopsin [K04250]
  GNB1 (142418535): guanine nucleotide-binding protein G(I)/G(S)/G(T) subunit beta-1 [K04536]
  CNGA1 (142408630): cyclic nucleotide gated channel alpha 1 [K04948]
  CNGB1 (142414128): cyclic nucleotide gated channel beta 1 [K04952]
  GUCA1C (142404818): guanylate cyclase activator 1 [K08328]
  142410720: guanylate cyclase activator 1 [K08328]
  GUCA1B (142419049): guanylate cyclase activator 1 [K08328]
  142403311: guanylate cyclase 2D/E [K12321; EC 4.6.1.2]
  SLC24A1 (142411833): solute carrier family 24 (sodium/potassium/calcium exchanger), member 1 [K13749]
  PDE6B (142421798): rod cGMP-specific 3',5'-cyclic phosphodiesterase subunit beta [K13756; EC 3.1.4.35]
  PDE6G (142417855): retinal rod rhodopsin-sensitive cGMP 3',5'-cyclic phosphodiesterase subunit gamma [K13759]
  RGS9 (142417814): regulator of G-protein signaling 9 [K13765]
  SAG (142412388): S-arrestin [K19627]
